Amino acids and related molecules in Legionella spiritensis Mt St Helens 9
Subsystem of EMBL GEMs Legionella spiritensis Mt St Helens 9, a genome-scale metabolic model of Legionella spiritensis Mt St Helens 9. It holds 8 reactions and 4 genes.
The model file names no subsystems; reactions are grouped by the subsystem or pathway that their identifiers have in BiGG, VMH, KEGG or MetaCyc, so a group may be only a fragment of its pathway.

- L-Glutamate + 3-(Imidazol-4-yl)-2-oxopropyl phosphate => 2-Oxoglutarate + H+ + L-Histidinol phosphate in the cytosol. Histidinol phosphate transaminase (EC 2.6.1.9), encoded by WP_058482364.1.
- Coenzyme A + Nicotinamide adenine dinucleotide + S Methylmalonate semialdehyde => CO2 + Nicotinamide adenine dinucleotide - reduced + Propanoyl-CoA in the cytosol. Methylmalonate semialdehyde dehydrogenase  acylating, no gene assigned.
- N2-Acetyl-L-ornithine + L-Glutamate <=> N-Acetyl-L-glutamate + L Ornithine in the cytosol. Ornithine transacetylase (EC 2.3.1.35), no gene assigned.
- Carbamoyl phosphate + L Ornithine <=> L-Citrulline + H+ + Phosphate in the cytosol. Ornithine carbamoyltransferase (EC 2.1.3.3), encoded by WP_082642831.1.
- Reduced thioredoxin + L methionine R oxide => H2O + L-Methionine + Oxidized thioredoxin in the cytosol. L methionine R oxide reductase  trdrd, encoded by WP_058484011.1.
- Hydrogen peroxide + L-Methionine => H2O + L methionine R oxide in the cytosol. L methionine R oxide  H2O2, encoded by WP_058484011.1.
- Hydrogen peroxide + L-Methionine => H2O + L Methionine S oxide in the cytosol. L methionine S oxide reductase  H2O2, encoded by WP_058484045.1.
- Reduced thioredoxin + L Methionine S oxide => H2O + L-Methionine + Oxidized thioredoxin in the cytosol. L methionine S oxide reductase  trdrd (EC 1.8.4.13, 1.8.4.14), encoded by WP_058484045.1.

Genes: WP_058482364.1, WP_058484011.1, WP_058484045.1, WP_082642831.1